Transport, Outer Membrane in Oceanisphaera profunda SM1222
Subsystem of EMBL GEMs Oceanisphaera profunda SM1222, a genome-scale metabolic model of Oceanisphaera profunda SM1222. It holds 22 reactions and 8 genes.
The model file names no subsystems; reactions are grouped by the subsystem or pathway that their identifiers have in BiGG, VMH, KEGG or MetaCyc, so a group may be only a fragment of its pathway.

reaction | equation | compartment | EC | gene rule | PMID
Arsenate transporter (extracellular to periplasm) | Arsenate [extracellular space] <=> Arsenate [periplasm] | several | - | WP_087034391.1 or WP_087035839.1 | -
Chloramphenicol transport via TolC system | Chloramphenicol [periplasm] + H+ [periplasm] => H+ [cytosol] + Chloramphenicol [extracellular space] | several | - | WP_087034830.1 and WP_087036170.1 and WP_087038629.1 | -
Coprogen transport via ton system (extracellular) | Coprogen [extracellular space] + H+ [periplasm] => H+ [cytosol] + Coprogen [periplasm] | several | - | - | -
Fatty acid (dodecanoate) transport via facilitated irreversible diffusion (extracellular to periplasm) | Dodecanoate (n-C12:0) [extracellular space] => Dodecanoate (n-C12:0) [periplasm] | several | - | WP_087038562.1 | -
Doxorubicin transport via TolC system | Doxorubicin [periplasm] + H+ [periplasm] => H+ [cytosol] + Doxorubicin [extracellular space] | several | - | WP_087034830.1 and WP_087036170.1 and WP_087038629.1 | -
Fusidic acid transport via TolC system | Fusidic acid [periplasm] + H+ [periplasm] => H+ [cytosol] + Fusidic acid [extracellular space] | several | - | WP_087034830.1 and WP_087036170.1 and WP_087038629.1 | -
Guanine transport via diffusion (extracellular to periplasm) | Guanine [extracellular space] <=> Guanine [periplasm] | several | - | WP_087034391.1 or WP_087035839.1 | -
Hexadecanoate transport via facilitated irreversible diffusion (extracellular to periplasm) | Hexadecanoate (n-C16:0) [extracellular space] => Hexadecanoate (n-C16:0) [periplasm] | several | - | WP_087038562.1 | -
Hexadecenoate transport via facilitated irreversible diffusion (extracellular to periplasm) | Hexadecenoate (n-C16:1) [extracellular space] => Hexadecenoate (n-C16:1) [periplasm] | several | - | WP_087038562.1 | -
4-hydroxyphenylacetate transport via diffusion (extracellular to periplasm) | 4-Hydroxyphenylacetate [extracellular space] <=> 4-Hydroxyphenylacetate [periplasm] | several | - | WP_087034494.1 or WP_087035956.1 | -
KDO(2)-lipid IV A transport via vector (periplasm to extracellular) | KDO(2)-lipid IV(A) [periplasm] => KDO(2)-lipid IV(A) [extracellular space] | several | - | - | -
Minocycline transport via TolC system | H+ [periplasm] + Minocycline [periplasm] => H+ [cytosol] + Minocycline [extracellular space] | several | - | WP_087034830.1 and WP_087036170.1 and WP_087038629.1 | -
Octadecanoate transport via facilitated irreversible diffusion (extracellular to periplasm) | Octadecanoate (n-C18:0) [extracellular space] => Octadecanoate (n-C18:0) [periplasm] | several | - | WP_087038562.1 | -
Octadecenoate (n-C18:1) transport via facilitated irreversible diffusion (extracellular to periplasm) | Octadecenoate (n-C18:1) [extracellular space] => Octadecenoate (n-C18:1) [periplasm] | several | - | WP_087038562.1 | -
Toluene  outer membrane porin transport | Toluene [extracellular space] <=> Toluene [periplasm] | several | - | WP_087034391.1 or WP_087035839.1 | -
Tetradecanoate transport via facilitated irreversible diffusion (extracellular to periplasm) | Tetradecanoate (n-C14:0) [extracellular space] => Tetradecanoate (n-C14:0) [periplasm] | several | - | WP_087038562.1 | -
Tetradecenoate transport via facilitated irreversible diffusion (extracellular to periplasm) | Tetradecenoate (n-C14:1) [extracellular space] => Tetradecenoate (n-C14:1) [periplasm] | several | - | WP_087038562.1 | -
Tetracycline transport via TolC system | H+ [periplasm] + Tetracycline [periplasm] => H+ [cytosol] + Tetracycline [extracellular space] | several | - | WP_087034830.1 and WP_087036170.1 and WP_087038629.1 | -
Novobiocin transport via diffusion (extracellular to periplasm) | Novobiocin [extracellular space] <=> Novobiocin [periplasm] | several | - | none (spontaneous) | -
Novobiocin transport via TolC system | H+ [periplasm] + Novobiocin [periplasm] => H+ [cytosol] + Novobiocin [extracellular space] | several | - | WP_087034830.1 and WP_087036170.1 and WP_087038629.1 | -
Rifampin transport via diffusion (extracellular to periplasm) | Rifampin [extracellular space] <=> Rifampin [periplasm] | several | - | none (spontaneous) | -
Rifampin transport via TolC system | H+ [periplasm] + Rifampin [periplasm] => H+ [cytosol] + Rifampin [extracellular space] | several | - | WP_087034830.1 and WP_087036170.1 and WP_087038629.1 | -